One subsystem of EMBL GEMs Acinetobacter indicus CIP 110367, a genome-scale metabolic model of Acinetobacter indicus CIP 110367: 3 reactions and 2 genes.
The model file names no subsystems; reactions are grouped by the subsystem or pathway that their identifiers have in BiGG, VMH, KEGG or MetaCyc, so a group may be only a fragment of its pathway.

1. L-2,3,4,5-tetrahydrodipicolinate N2-acetyltransferase, EC 2.3.1.89
   Acetyl-CoA + H2O + 2,3,4,5-Tetrahydrodipicolinate → Coenzyme A + N-Acetyl-L-2-amino-6-oxopimelate  (cytosol)
   Genes: GA693_RS02040 [WP_005176296_1]

2. E N-acetyl-L,L-diaminopimelate aminotransferase, EC 2.6.1.-
   L-Glutamate + N-Acetyl-L-2-amino-6-oxopimelate ⇌ 2-Oxoglutarate + N6-Acetyl-LL-2,6-diaminoheptanedioate  (cytosol)
   Genes: WP_016658403.1

3. N-acetyl-L,L-diaminopimelate deacetylase, EC 3.5.1.47
   H2O + N6-Acetyl-LL-2,6-diaminoheptanedioate ⇌ LL-2,6-Diaminoheptanedioate + Acetate  (cytosol)

Genes: WP_016658403.1, GA693_RS02040

Subsystem: Lysine biosynthesis